Transport, extracellular in Chlorobium ferrooxidans DSM 13031
Subsystem of EMBL GEMs Chlorobium ferrooxidans DSM 13031, a genome-scale metabolic model of Chlorobium ferrooxidans DSM 13031. It holds 22 reactions and 7 genes.
The model file names no subsystems; reactions are grouped by the subsystem or pathway that their identifiers have in BiGG, VMH, KEGG or MetaCyc, so a group may be only a fragment of its pathway.

reaction | equation | compartment | EC | gene rule | PMID
ACALDt: Acetaldehyde reversible transport | Acetaldehyde [extracellular space] <=> Acetaldehyde [cytosol] | several | - | none (spontaneous) | -
AKGt2r: 2 oxoglutarate reversible transport via symport | 2-Oxoglutarate [extracellular space] + H+ [extracellular space] <=> 2-Oxoglutarate [cytosol] + H+ [cytosol] | several | - | WP_006365208.1 | -
ALAt2r: L alanine reversible transport via proton symport | L-Alanine [extracellular space] + H+ [extracellular space] <=> L-Alanine [cytosol] + H+ [cytosol] | several | - | WP_006365822.1 | -
ALAt4: Alanine-Sodium symporter | L-Alanine [extracellular space] + Sodium [extracellular space] => L-Alanine [cytosol] + Sodium [cytosol] | several | - | WP_006365822.1 | -
ARGt2r: L arganine reversible transport via proton symport | L-Arginine [extracellular space] + H+ [extracellular space] => L-Arginine [cytosol] + H+ [cytosol] | several | - | WP_006366685.1 | -
BZt: Benzoate transport (diffusion) | Benzoate [extracellular space] <=> Benzoate [cytosol] | several | - | none (spontaneous) | -
CHLt2: Choline transport via proton symport | Choline [extracellular space] + H+ [extracellular space] <=> Choline [cytosol] + H+ [cytosol] | several | - | - | -
CO2t: CO2 transporter via diffusion | CO2 [extracellular space] <=> CO2 [cytosol] | several | - | none (spontaneous) | -
DAPabc: M-diaminopimelic acid ABC transport | ATP [cytosol] + H2O [cytosol] + Meso-2,6-Diaminoheptanedioate [extracellular space] => Meso-2,6-Diaminoheptanedioate [cytosol] + ADP [cytosol] + H+ [cytosol] + Phosphate [cytosol] | several | - | - | -
D_LACt2: D lactate transport via proton symport | H+ [extracellular space] + D-Lactate [extracellular space] <=> H+ [cytosol] + D-Lactate [cytosol] | several | - | - | -
ETHAt: Ethanolamine transport via diffusion  extracellular | Ethanolamine [extracellular space] <=> Ethanolamine [cytosol] | several | - | - | -
GLYt2r: Glycine reversible transport via proton symport | Glycine [extracellular space] + H+ [extracellular space] <=> Glycine [cytosol] + H+ [cytosol] | several | - | WP_006365822.1 | -
H2Ot: H2O transport via diffusion | H2O [extracellular space] <=> H2O [cytosol] | several | - | none (spontaneous) | -
H2St | Hydrogen sulfide [extracellular space] <=> Hydrogen sulfide [cytosol] | several | - | none (spontaneous) | -
INDOLEt2r: Indole transport via proton symport, reversible | H+ [extracellular space] + Indole [extracellular space] <=> H+ [cytosol] + Indole [cytosol] | several | - | - | -
L_LACt2r: L lactate reversible transport via proton symport | H+ [extracellular space] + L-Lactate [extracellular space] <=> H+ [cytosol] + L-Lactate [cytosol] | several | - | - | -
NH4t: Ammonia reversible transport | Ammonium [extracellular space] <=> Ammonium [cytosol] | several | - | WP_006367377.1 or WP_006367415.1 (can also be spontaneous) | -
NOt: NO transport (diffusion) | Nitric oxide [extracellular space] <=> Nitric oxide [cytosol] | several | - | - | -
O2t: O2 transport  diffusion | O2 [extracellular space] <=> O2 [cytosol] | several | - | none (spontaneous) | -
PROt2r: L proline reversible transport via proton symport | H+ [extracellular space] + L-Proline [extracellular space] <=> H+ [cytosol] + L-Proline [cytosol] | several | - | WP_006365208.1 or WP_006366916.1 | -
PROt4: Na+/Proline-L symporter | Sodium [extracellular space] + L-Proline [extracellular space] => Sodium [cytosol] + L-Proline [cytosol] | several | - | WP_006366916.1 | -
SPMDt3: Spermidine transport out via proton antiport | Spermidine [cytosol] + H+ [extracellular space] => H+ [cytosol] + Spermidine [extracellular space] | several | - | WP_006367328.1 | -

Genes: WP_006365208.1, WP_006365822.1, WP_006366685.1, WP_006367377.1, WP_006367415.1, WP_006366916.1, WP_006367328.1